IgSF CAM signaling - Mus caroli (Ryukyu mouse)
KEGG pathway mcal04517
Organism: Mus caroli (Ryukyu mouse) (Eukaryotes > Animals > Mammals > Rodents)
The steps and any description are KEGG's general ones. This genome's genes are matched to them by orthology.

[Interactions and regulation (reference wiring, genes placed by orthology)]
* Nrcam binds Nrcam.
* Nrcam activates the complex of Nrp2 + Plxna3 group (Plxna3, Plxna1, Plxna4, Plxna2), Ank2/Ank3, Ezr and Kcnq2/Kcnq3.
* Ank2/Ank3 binds Sptbn4 group (Sptbn4, Sptbn1, Sptbn5, Sptan1, Sptbn2).
* Ezr binds Actb/Actg1.
* F11r binds F11r.
* F11r activates Afdn, Rapgef6/Rapgef2, the complex of Pard3 + Pard6g/Pard6b/Pard6a + Prkci and Tjp1/Tjp2.
* Rapgef6/Rapgef2 activates Rap1a/Rap1b.
* Afdn activates Rap1a/Rap1b.
* Nfasc binds Nrcam.
* Cntn1/Cntn2 binds Nrcam.
* Gldn binds Nrcam.
* Ntn1 binds Dcc.
* Dcc activates Ptk2, Nck1, Pak1 and Plcg1/Plcg2.
* Ptk2 activates Fyn/Src.
* Fyn/Src activates Rhoa/110292411 [RHOA].
* Plcg1/Plcg2 activates D-myo-Inositol 1,4,5-trisphosphate.
* Pak1 activates Cdc42 and Rac1.
* Nck1 activates Cdc42 and Rac1.
* Ntn1 binds the complex of Unc5c group (Unc5c, Unc5d, Unc5b, Unc5a) + Dcc.
* The complex of Unc5c group + Dcc activates Ptpn11.
* Src activates the complex of Unc5c group + Dcc by phosphorylation.
* Ptk2 activates the complex of Unc5c group + Dcc by phosphorylation.
* Itga5/Itgb3 binds F11r.
* Itgal/Itgb2/110311769 [ITGB2] binds F11r.
* Jam2/Jam3 binds Jam2.
* Jam2 activates the complex of Pard3 + Pard6g/Pard6b/Pard6a + Prkci and Tjp1/Tjp2.
* Itga4/Itgb1 binds Jam2.
* Jam2/Jam3 binds Jam3.
* Jam3 activates the complex of Pard3 + Pard6g/Pard6b/Pard6a + Prkci and Tjp1/Tjp2.
* Cxadr binds Jam3.
* Itgam/Itgb2/110311769 [ITGB2] binds Jam3.
* L1cam binds L1cam.
* L1cam activates Kdr, Fgfr1, the complex of Nrp1 + Plxna3 group, Ank2/Ank3, Ezr and Map2.
* Map2 binds Tuba8 group (Tuba8, Tuba4a, Tubal3, Tubb4a, Tubb6, Tubb1, Tubb4b, Tubb3, Tubb, 110288534 [TUBA], 110291381 [TUBA], 110296015 [TUBA], 110297783 [TUBA], 110310101 [TUBA], 110307609 [TUBB]).
* Cntn1/Cntn2 binds L1cam.
* Gldn binds Nfasc.
* Nfasc activates Ank2/Ank3, Ezr and Scn8a.
* Slit1/Slit2 binds Robo1/Robo2.
* Robo1/Robo2 activates Srgap3/Srgap2/Srgap1 and Abl1.
* Robo1/Robo2 inhibits Akt3/Akt2/Akt1.
* Abl1 inhibits Ctnnb1 by phosphorylation.
* Ctnnb1 binds Cdh2.
* Srgap3/Srgap2/Srgap1 inhibits Cdc42 and Rhoa/110292411 [RHOA].
* Akt3/Akt2/Akt1 inhibits Gsk3b by phosphorylation.
* Gsk3b inhibits Ctnnb1 by phosphorylation.
* Robo3 activates Robo1/Robo2.
* Itgb2/110298506 [ITGAX]/110311769 [ITGB2] binds Jam3.
* Itga5/Itgb3 binds Jam3.
* Igsf5 binds Igsf5.
* Igsf5 activates Magi1.
* Jaml/Jam3 binds Cxadr.
* Cxadr activates Tjp1, Mpdz, Magi1 and Rapgef6.
* Magi1 activates Rap1a/Rap1b.
* Rapgef6 activates Rap1a/Rap1b.
* Cxadr binds Cxadr.
* Nrcam binds Nfasc.
* The complex of Cntnap1 + Cntn1 binds Nfasc.
* Slit2 binds Robo2.
* Robo2 inhibits Nck1.
* Robo2 activates Srgap3/Srgap2/Srgap1.
* Srgap3/Srgap2/Srgap1 inhibits the complex of Myh14 group (Myh14, Myh10, Myh9, Myh11) + Myl12b group (Myl12b, Myl9, Myl6, Myl6b, 110312338 [MYL12], 110293161 [MYL6]).
* Nck1 activates the complex of Wasl + Pak4 group (Pak4, Pak6, Pak1, Pak2, Pak3, Pak5).
* The complex of Wasl + Pak4 group activates Actb/Actg1.
* Nphs1 activates Nck1.
* Esam binds Esam.
* Esam activates Magi1.
* Clmp binds Clmp.
* Clmp activates Tjp1.
* Jaml binds Jaml.
* Cxadr binds Jaml.
* Cntn1 binds Cntn1.
* Cntn1 activates Epb41l2/Epb41l1/Epb41l3 and Fyn.
* Epb41l2/Epb41l1/Epb41l3 binds Sptan1/Sptbn2.
* Nfasc binds Cntn1.
* L1cam binds Cntn1.
* Nrcam binds Cntn1.
* Ptprz1 binds Cntn1.
* Cntn2 binds Cntn2.
* Cntn2 activates Epb41l2/Epb41l1/Epb41l3 and Kcna1 group (Kcna1, Kcna2, Kcna4, Kcna6).
* Cntnap1 activates Cntn1.
* Slit2 binds the complex of Robo1 + Robo4.
* The complex of Robo1 + Robo4 activates Unc5c group, Cdc42, Pxn and Git1.
* Unc5c group inhibits Kdr.
* Git1 inhibits Arf6.
* Arf6 activates Rac1.
* Pxn inhibits Arf6.
* Cdc42 activates Baiap2.
* Baiap2 indirectly activates Actb/Actg1.
* Itga4/Itgb1 binds Jaml.
* Ptprd/Ptprf/Ptprs binds Ptprd/Ptprf/Ptprs.
* Ptprd/Ptprf/Ptprs activates Ppfia4 group (Ppfia4, Ppfia1, Ppfia3, Ppfia2), the complex of Caskin2/Caskin1 + Cask and Trio.
* Ppfia4 group activates Erc1, Rims1, Git1 and Grip2/Grip1.
* Trio activates Rhoa/110292411 [RHOA] and Rac1.
* Lrfn5 binds Ptprd/Ptprf/Ptprs.
* Lrrc4b binds Ptprd/Ptprf/Ptprs.
* Lrrc4c binds Ptprf.
* Ncam1/Ncam2 binds Cntn2.
* L1cam binds Cntn2.
* Nrcam binds Cntn2.
* App binds Cntn2.
* Ptprz1 binds Cntn2.
* Nphs1 binds Nphs1 and Kirrel1/Kirrel2/Kirrel3.
* Kirrel1/Kirrel2/Kirrel3 activates Cd2ap, Tjp1, Nck1/Nck2, the complex of Pard3 + Pard6g/Pard6b/Pard6a + Prkci and Cask.
* Nck1/Nck2 indirectly activates Wasl.
* Wasl indirectly activates Arpc5l group (Arpc5l, Arpc5, Arpc4, Arpc3, Arpc1b, Arpc1a, Actr3, Actr2, Arpc2).
* Arpc5l group activates Actb/Actg1.
* Tjp1 indirectly activates Magi1/Magi2.
* Magi1/Magi2 activates Actb/Actg1.
* Cd2ap indirectly activates Nphs2.
* Nphs2 activates Trpc6 and Actb/Actg1.
* Nphs1 activates Cd2ap, Tjp1, Nck1/Nck2 and the complex of Pard3 + Pard6g/Pard6b/Pard6a + Prkci.
* Kirrel1/Kirrel2/Kirrel3 binds Nphs1 and Kirrel1/Kirrel2/Kirrel3.
* Ntrk3 binds Ptprs.
* Ptprs activates Ctnnb1 by dephosphorylation.
* Ctnnb1 binds Cdh1.
* Slitrk1 group (Slitrk1, Slitrk5, Slitrk6, Slitrk2) binds Ptprs.
* Il1rapl2/Il1rapl1 binds Ptprd.
* Ptprd activates Mtss2/Mtss1.
* Il1rap binds Ptprd.
* Nlgn3 group (Nlgn3, Nlgn1, Nlgn2, 110288171 [NLGN]) binds Ptprd.
* Mpz binds Mpz.
* Mpz activates 110291560 [PMP2], Pmp22 and Mbp.
* Fga/Fgb/Fgg binds Icam1.
* Icam1 indirectly activates Prkca/Prkcb/Prkcg via Calcium cation.
* Icam1 indirectly activates Rhoa/Rac1/110292411 [RHOA].
* Icam1 activates Msn/Rdx/Ezr and Actn4/Actn1.
* Rhoa/Rac1/110292411 [RHOA] indirectly activates Ptk2, Bcar1, Pxn and Mylk2 group (Mylk2, Mylk3, Mylk4, Mylk).
* Rhoa/Rac1/110292411 [RHOA] activates Msn/Rdx/Ezr and Actn4/Actn1.
* Actn4/Actn1 binds Actb/Actg1.
* Msn/Rdx/Ezr binds Actb/Actg1.
* Prkca/Prkcb/Prkcg indirectly activates Mapk12 group (Mapk12, Mapk11, Mapk14, Mapk13), Mapk10/Mapk9/Mapk8 and Mapk3/Mapk1.
* Itgam/Itgb2/110311769 [ITGB2] binds Icam1 and Icam2.
* Icam2 activates Msn/Rdx/Ezr and Actn4/Actn1.
* Itgal/Itgb2/110311769 [ITGB2] binds Icam1 and Icam2.
* Slitrk1/Slitrk3/Slitrk2 binds Ptprd.
* Nectin3/Nectin1/Nectin4 binds Nectin1.
* Nectin1 activates Afdn.
* Afdn activates Lmo7, Ssx2ip, Actn4/Actn1, Sorbs1, Vcl and Cdc42.
* Ssx2ip activates Actb/Actg1.
* Lmo7 activates Actb/Actg1.
* Actn4/Actn1 activates Actb/Actg1.
* Cdc42 indirectly activates Iqgap1.
* Rap1a/Rap1b indirectly activates Iqgap1.
* Sorbs1 activates Actb/Actg1.
* Vcl activates Actb/Actg1.
* Cd96 binds Nectin1.
* Nectin3/Nectin2 binds Nectin2.
* Nectin2 activates Afdn.
* Tigit binds Nectin2.
* GD1b/D-Galactosyl-N-acetyl-D-galactosaminyl-(N-acetylneuraminyl)-D-galactosyl-D-glucosylceramide/N-Acetylneuraminyl-D-galactosyl-N-acetyl-D-galactosaminyl-(N-acetylneuraminyl)-D-galactosyl-D-glucosylceramide binds Mag.
* Mag activates Tuba8 group and Dynll1 group (Dynll1, Dynll2, 110305416 [DYNLL], 110305945 [DYNLL], 110308474 [DYNLL]).
* 110300028 [CLEC4L_M] group (110300028 [CLEC4L_M], 110300070 [CLEC4L_M], 110300071 [CLEC4L_M], 110300451 [CLEC4L_M], 110300493 [CLEC4L_M], 110300670 [CLEC4L_M]) binds Icam2.
* Slamf1 binds Slamf1.
* Slamf1 activates Sh2d1a, 110300975 [SH2D1B]/110304430 [SH2D1B], Ptpn6/Ptpn11, Inpp5d and Csk.
* Sh2d1a activates Fyn/Lck.
* Fyn/Lck activates Prkcq and Inpp5d by phosphorylation.
* Inpp5d indirectly activates Dok1/Dok2.
* Dok1/Dok2 indirectly activates Rasa1.
* 110300975 [SH2D1B]/110304430 [SH2D1B] activates Fyn.
* Fyn activates Plcg1/Plcg2 by phosphorylation.
* Plcg1/Plcg2 indirectly activates Calcium cation.
* Plcg1/Plcg2 indirectly activates Mapk3/Mapk1.
* Cd244/110296414 [CD244] binds Cd48.
* Cd48 activates Sh2d1a, 110300975 [SH2D1B]/110304430 [SH2D1B], Ptpn6/Ptpn11, Inpp5d and Csk.
* Cd226 binds Nectin2.
* Nectin3 group (Nectin3, Nectin1, Nectin2, Nectin4, 110297404 [PVR]) binds Nectin3.
* Nectin3 activates Afdn.
* Tigit binds Nectin3.
* Nectin1/Nectin4 binds Nectin4.
* Nectin4 activates Afdn.
* Cadm4 group (Cadm4, Cadm1, Cadm2, Cadm3, Nectin1) binds Cadm3.
* Cadm3 activates Cask, Mpp3/Pals2/110289272 [MPP3] and Epb41l2/Epb41l1/Epb41l3.
* Mpp3/Pals2/110289272 [MPP3] indirectly activates Actb/Actg1.
* Cask indirectly activates Actb/Actg1.
* Epb41l2/Epb41l1/Epb41l3 indirectly activates Actb/Actg1.
* Cadm1 group (Cadm1, Cadm2, Nectin3, Cadm3) binds Cadm1.
* Cadm1 activates Cask, Mpp3/Pals2/110289272 [MPP3] and Epb41l2/Epb41l1/Epb41l3.
* Cd2 binds Cd48.
* Ly9 binds Ly9.
* Ly9 activates Sh2d1a, 110300975 [SH2D1B]/110304430 [SH2D1B], Ptpn6/Ptpn11, Inpp5d and Csk.
* Cd48 binds Cd244/110296414 [CD244].
* Cd244/110296414 [CD244] activates Sh2d1a, 110300975 [SH2D1B]/110304430 [SH2D1B], Ptpn6/Ptpn11, Inpp5d and Csk.
* Cd84 binds Cd84.
* Cd84 activates Sh2d1a, 110300975 [SH2D1B]/110304430 [SH2D1B], Ptpn6/Ptpn11, Inpp5d and Csk.
* Slamf6 binds Slamf6.
* Slamf6 activates Sh2d1a, 110300975 [SH2D1B]/110304430 [SH2D1B], Ptpn6/Ptpn11, Inpp5d and Csk.
* Slamf7 binds Slamf7.
* Slamf7 activates Sh2d1a, 110300975 [SH2D1B]/110304430 [SH2D1B], Ptpn6/Ptpn11, Inpp5d and Csk.
* Crtam binds Cadm1.
* Nectin2/110297404 [PVR] binds Cd226.
* Cd226 activates the complex of Itgal/Itgb2/110311769 [ITGB2] + Fyn and Grb2.
* Grb2 activates Lcp2.
* Grb2 indirectly activates Pik3r3 group (Pik3r3, Pik3r2, Pik3r1, Pik3ca, Pik3cd, Pik3cb).
* Pik3r3 group indirectly activates Akt3/Akt2/Akt1.
* Akt3/Akt2/Akt1 inhibits Foxo1 by phosphorylation.
* Lcp2 indirectly activates Vav3/Vav2/Vav1.
* Vav3/Vav2/Vav1 indirectly activates Plcg1/Plcg2.
* Cd80 binds Cd28.
* Cd28 activates Pik3r3 group and Grb2.
* Pik3r3 group indirectly activates Pdpk1.
* Pdpk1 indirectly activates Akt3/Akt2/Akt1.
* Cd86 binds Cd28.
* Nectin3/Nectin2/110297404 [PVR] binds Tigit.
* Tigit activates Grb2.
* Grb2 activates Inpp5d.
* Inpp5d indirectly inhibits Map2k1/Map2k2, Pik3r3 group and Traf6.
* Nectin1/110297404 [PVR] binds Cd96.
* Cd96 activates Grb2.

[Genes]
* Mylk2 (110290127): myosin light chain kinase 2, skeletal/cardiac muscle isoform X1 [K00907; EC 2.7.11.18]
* Mylk3 (110300419): myosin light chain kinase 3 isoform X1 [K00907; EC 2.7.11.18]
* Mylk4 (110308670): myosin light chain kinase, smooth muscle isoform X1 [K00907; EC 2.7.11.18]
* Mylk (110311174): myosin light chain kinase, smooth muscle [K00907; EC 2.7.11.18]
* Pik3ca (110290798): phosphatidylinositol 4,5-bisphosphate 3-kinase catalytic subunit alpha isoform [K00922; EC 2.7.1.153]
* Pik3cd (110292183): phosphatidylinositol 4,5-bisphosphate 3-kinase catalytic subunit delta isoform isoform X1 [K00922; EC 2.7.1.153]
* Pik3cb (110301355): phosphatidylinositol 4,5-bisphosphate 3-kinase catalytic subunit beta isoform [K00922; EC 2.7.1.153]
* Plcg1 (110290454): 1-phosphatidylinositol 4,5-bisphosphate phosphodiesterase gamma-1 [K01116; EC 3.1.4.11]
* Ctnnb1 (110301052): catenin beta-1 [K02105]
* Pik3r3 (110292624): phosphatidylinositol 3-kinase regulatory subunit gamma [K02649]
* Pik3r2 (110299855): phosphatidylinositol 3-kinase regulatory subunit beta isoform X1 [K02649]
* Pik3r1 (110308009): phosphatidylinositol 3-kinase regulatory subunit alpha isoform X1 [K02649]
* Prkca (110304357): protein kinase C alpha type [K02677; EC 2.7.11.13]
* Gsk3b (110311365): glycogen synthase kinase-3 beta isoform X2 [K03083; EC 2.7.11.26]
* Inpp5d (110289786): phosphatidylinositol 3,4,5-trisphosphate 5-phosphatase 1 isoform X3 [K03084; EC 3.1.3.86]
* Traf6 (110290132): TNF receptor-associated factor 6 [K03175; EC 2.3.2.27]
* Fga (110291187): fibrinogen alpha chain [K03903]
* Fgb (110291148): fibrinogen beta chain [K03904]
* Fgg (110291235): fibrinogen gamma chain isoform X1 [K03905]
* Pard3 (110300435): partitioning defective 3 homolog isoform X7 [K04237]
* Rasa1 (110308133): ras GTPase-activating protein 1 [K04352]
* Rap1a (110290796): ras-related protein Rap-1A [K04353]
* Fgfr1 (110299550): fibroblast growth factor receptor 1 isoform X2 [K04362; EC 2.7.10.1]
* Grb2 (110304772): growth factor receptor-bound protein 2 isoform X1 [K04364]
* Map2k1 (110301502): dual specificity mitogen-activated protein kinase kinase 1 [K04368; EC 2.7.12.2]
* Map2k2 (110303196): dual specificity mitogen-activated protein kinase kinase 2 isoform X1 [K04369; EC 2.7.12.2]
* Mapk3 (110297836): mitogen-activated protein kinase 3 [K04371; EC 2.7.11.24]
* Mapk1 (110311382): mitogen-activated protein kinase 1 [K04371; EC 2.7.11.24]
* Rac1 (110293965): ras-related C3 botulinum toxin substrate 1 [K04392]
* Cdc42 (110292517): cell division control protein 42 homolog isoform X1 [K04393]
* Pak1 (110298300): serine/threonine-protein kinase PAK 1 [K04409; EC 2.7.11.1]
* Pak2 (110311434): serine/threonine-protein kinase PAK 2 [K04410; EC 2.7.11.1]
* Mapk10 (110294148): mitogen-activated protein kinase 10 isoform X1 [K04440; EC 2.7.11.24]
* Mapk9 (110304169): mitogen-activated protein kinase 9 isoform X1 [K04440; EC 2.7.11.24]
* Mapk8 (110308920): mitogen-activated protein kinase 8 isoform X1 [K04440; EC 2.7.11.24]
* Mapk12 (110310902): mitogen-activated protein kinase 12 [K04441; EC 2.7.11.24]
* Mapk11 (110310903): mitogen-activated protein kinase 11 isoform X2 [K04441; EC 2.7.11.24]
* Mapk14 (110312437): mitogen-activated protein kinase 14 isoform X1 [K04441; EC 2.7.11.24]
* Mapk13 (110312562): mitogen-activated protein kinase 13 [K04441; EC 2.7.11.24]
* Akt3 (110294471): RAC-gamma serine/threonine-protein kinase isoform X1 [K04456; EC 2.7.11.1]
* Akt2 (110297609): RAC-beta serine/threonine-protein kinase [K04456; EC 2.7.11.1]
* Akt1 (110307022): RAC-alpha serine/threonine-protein kinase isoform X1 [K04456; EC 2.7.11.1]
* 110292411: transforming protein RhoA [K04513]
* Rhoa (110302438): transforming protein RhoA [K04513]
* App (110311452): amyloid-beta precursor protein isoform X1 [K04520]
* Il1rap (110311552): interleukin-1 receptor accessory protein isoform X4 [K04723]
* Scn8a (110310634): voltage-gated sodium channel type VIII alpha [K04840]
* Kcna1 (110296630): potassium voltage-gated channel Shaker-related subfamily A member 1 [K04874]
* Kcna2 (110291379): potassium voltage-gated channel Shaker-related subfamily A member 2 [K04875]
* Kcna4 (110289504): potassium voltage-gated channel Shaker-related subfamily A member 4 [K04877]
* Kcna6 (110296758): potassium voltage-gated channel subfamily A member 6 [K04879]
* Kcnq2 (110307803): potassium voltage-gated channel KQT-like subfamily member 2 [K04927]
* Kcnq3 (110310407): potassium voltage-gated channel KQT-like subfamily member 3 [K04928]
* Trpc6 (110301686): transient receptor potential cation channel subfamily C member 6 [K04969]
* Kdr (110294607): vascular endothelial growth factor receptor 2 [K05098; EC 2.7.10.1]
* Ntrk3 (110297619): NT-3 growth factor receptor isoform X5 [K05101; EC 2.7.10.1]
* Il1rapl2 (110286558): X-linked interleukin-1 receptor accessory protein-like 2 [K05170]
* Il1rapl1 (110286662): interleukin-1 receptor accessory protein-like 1 isoform X1 [K05170]
* Cd80 (110311580): T-lymphocyte activation antigen CD80 [K05412]
* Cd86 (110311303): T-lymphocyte activation antigen CD86 isoform X1 [K05413]
* Baiap2 (110304964): brain-specific angiogenesis inhibitor 1-associated protein 2 isoform X1 [K05627]
* Magi2 (110294002): membrane-associated guanylate kinase, WW and PDZ domain-containing protein 2 isoform X1 [K05629]
* Magi1 (110295719): membrane-associated guanylate kinase, WW and PDZ domain-containing protein 1 [K05631]
* Cdh1 (110300286): cadherin-1 [K05689]
* Actb (110295381): actin, cytoplasmic 1 [K05692]
* Actg1 (110304283): actin, cytoplasmic 2 [K05692]
* Ptprf (110292282): receptor-type tyrosine-protein phosphatase F isoform X3 [K05695; EC 3.1.3.48]
* Ptpn6 (110295792): tyrosine-protein phosphatase non-receptor type 6 [K05697; EC 3.1.3.48]
* Actn4 (110298906): alpha-actinin-4 isoform X1 [K05699]
* Actn1 (110306555): alpha-actinin-1 [K05699]
* Vcl (110309685): vinculin isoform X2 [K05700]
* Tjp1 (110297425): tight junction protein ZO-1 isoform X6 [K05701]
* Afdn (110284326): afadin isoform X17 [K05702]
* Fyn (110302997): tyrosine-protein kinase Fyn isoform X1 [K05703; EC 2.7.10.2]
* Src (110310031): proto-oncogene tyrosine-protein kinase Src isoform X1 [K05704; EC 2.7.10.2]
* Itgal (110299482): integrin alpha-L isoform X1 [K05718]
* Itgb1 (110299930): integrin beta-1 isoform X2 [K05719]
* Ptk2 (110310271): focal adhesion kinase 1 isoform X6 [K05725; EC 2.7.10.2]
* Bcar1 (110299902): breast cancer anti-estrogen resistance protein 1 isoform X2 [K05726]
* Csk (110301276): tyrosine-protein kinase CSK [K05728; EC 2.7.10.4]
* Vav3 (110290661): guanine nucleotide exchange factor VAV3 isoform X1 [K05730]
* Vav2 (110310431): guanine nucleotide exchange factor VAV2 isoform X2 [K05730]
* Vav1 (110312346): proto-oncogene vav isoform X1 [K05730]
* Pak3 (110286479): serine/threonine-protein kinase PAK 3 isoform X3 [K05733; EC 2.7.11.1]
* Pak4 (110297818): serine/threonine-protein kinase PAK 4 [K05734; EC 2.7.11.1]
* Pak6 (110288173): serine/threonine-protein kinase PAK 6 [K05735; EC 2.7.11.1]
* Pak5 (110289454): serine/threonine-protein kinase PAK 5 [K05736; EC 2.7.11.1]
* Git1 (110304344): ARF GTPase-activating protein GIT1 isoform X1 [K05737]
* Arpc5l (110288098): actin-related protein 2/3 complex subunit 5-like protein isoform X1 [K05754]
* Arpc5 (110289494): actin-related protein 2/3 complex subunit 5 [K05754]
* Arpc4 (110295988): actin-related protein 2/3 complex subunit 4 [K05755]
* Arpc3 (110294933): actin-related protein 2/3 complex subunit 3 [K05756]
* Arpc1b (110294128): actin-related protein 2/3 complex subunit 1B [K05757]
* Arpc1a (110294284): actin-related protein 2/3 complex subunit 1A [K05757]
* Arpc2 (110290663): actin-related protein 2/3 complex subunit 2 [K05758]
* Pxn (110293855): paxillin isoform X1 [K05760]
* Rdx (110300986): radixin isoform X1 [K05762]
* Msn (110286791): moesin [K05763]
* Lck (110292164): tyrosine-protein kinase Lck [K05856; EC 2.7.10.2]
* Plcg2 (110300336): 1-phosphatidylinositol 4,5-bisphosphate phosphodiesterase gamma-2 isoform X1 [K05859; EC 3.1.4.11]
* Prkci (110290944): protein kinase C iota type [K06069; EC 2.7.11.13]
* Nectin1 (110301794): nectin-1 [K06081]
* Lmo7 (110309344): LIM domain only protein 7 isoform X6 [K06084]
* Ssx2ip (110291439): afadin- and alpha-actinin-binding protein isoform X1 [K06085]
* Sorbs1 (110285633): sorbin and SH3 domain-containing protein 1 isoform X8 [K06086]
* F11r (110302693): junctional adhesion molecule A [K06089]
* Pard6g (110284823): partitioning defective 6 homolog gamma isoform X1 [K06093]
* Pard6b (110287295): partitioning defective 6 homolog beta [K06093]
* Pard6a (110299798): partitioning defective 6 homolog alpha isoform X1 [K06093]
* Mpdz (110293269): multiple PDZ domain protein isoform X1 [K06095]
* Tjp2 (110285404): tight junction protein ZO-2 isoform X2 [K06098]
* Cask (110286462): peripheral plasma membrane protein CASK isoform X3 [K06103; EC 2.7.11.1]
* Sptan1 (110290188): spectrin alpha chain, non-erythrocytic 1 [K06114]
* Sptbn4 (110297271): spectrin beta chain, non-erythrocytic 4 isoform X1 [K06115]
* Sptbn1 (110304645): spectrin beta chain, non-erythrocytic 1 isoform X1 [K06115]
* Sptbn5 (110306964): spectrin beta chain, non-erythrocytic 5 [K06115]
* Pdpk1 (110312395): 3-phosphoinositide-dependent protein kinase 1 isoform X1 [K06276; EC 2.7.11.1]
* Cd2 (110291555): T-cell surface antigen CD2 [K06449]
* Itgam (110298307): integrin alpha-M isoform X2 [K06461]
* 110298506: integrin alpha-X isoform X1 [K06462]
* Itgb2 (110303281): integrin beta-2 [K06464]
* 110311769: integrin beta-2-like protein [K06464]
* Cd28 (110301358): T-cell-specific surface glycoprotein CD28 [K06470]
* Cd48 (110296434): CD48 antigen [K06479]
* Itga4 (110289008): integrin alpha-4 [K06483]
* Itga5 (110310456): integrin alpha-5 [K06484]
* Icam1 (110301325): intercellular adhesion molecule 1 [K06490]
* Ncam1 (110302616): neural cell adhesion molecule 1 isoform X11 [K06491]
* Ncam2 (110311551): neural cell adhesion molecule 2 isoform X1 [K06491]
* Itgb3 (110305072): integrin beta-3 [K06493]
* Cd84 (110298381): SLAM family member 5 isoform X1 [K06511]
* Cd96 (110311560): T-cell surface protein tactile [K06517]
* Icam2 (110305577): intercellular adhesion molecule 2 isoform X2 [K06523]
* Nectin2 (110297511): nectin-2 isoform X1 [K06531]
* Slamf1 (110299860): signaling lymphocytic activation molecule isoform X1 [K06536]
* 110297404: poliovirus receptor homolog [K06539]
* L1cam (110286936): neural cell adhesion molecule L1 isoform X1 [K06550]
* 110300028: CD209 antigen-like protein B isoform X1 [K06563]
* 110300070: CD209 antigen-like [K06563]
* 110300071: CD209 antigen-like protein C [K06563]
* 110300451: LOW QUALITY PROTEIN: CD209 antigen-like protein C [K06563]
* 110300493: CD209 antigen-like protein D isoform X1 [K06563]
* 110300670: LOW QUALITY PROTEIN: CD209 antigen-like protein A [K06563]
* Cd226 (110284980): CD226 antigen [K06567]
* Ly9 (110294233): T-lymphocyte surface antigen Ly-9 [K06570]
* 110296414: natural killer cell receptor 2B4-like [K06582]
* Cd244 (110298823): natural killer cell receptor 2B4 [K06582]
* Nectin3 (110311767): nectin-3 isoform X1 [K06592]
* Nectin4 (110302309): nectin-4 isoform X1 [K06593]
* Abl1 (110289525): tyrosine-protein kinase ABL1 isoform X1 [K06619; EC 2.7.10.2]
* Nrp1 (110299546): neuropilin-1 isoform X1 [K06724]
* Slamf7 (110298734): SLAM family member 7 isoform X1 [K06733]
* Jam2 (110311766): junctional adhesion molecule B [K06735]
* Cdh2 (110284993): cadherin-2 isoform X1 [K06736]
* Robo1 (110312073): roundabout, axon guidance receptor 1 [K06753]
* Robo2 (110311171): roundabout homolog 2 isoform X9 [K06754]
* Robo3 (110301952): roundabout, axon guidance receptor 3 [K06755]
* Nrcam (110307448): neuronal cell adhesion molecule [K06756]
* Nfasc (110291564): neurofascin [K06757]
* Cntn1 (110310389): contactin 1 [K06759]
* Cntn2 (110300981): contactin 2 [K06760]
* Dcc (110284757): deleted in colorectal carcinoma [K06765]
* Mpz (110300699): myelin protein zero [K06770]
* Mag (110297683): myelin associated glycoprotein [K06771]
* Ptprd (110292699): receptor-type tyrosine-protein phosphatase delta isoform X1 [K06777; EC 3.1.3.48]
* Ptprs (110284222): receptor-type tyrosine-protein phosphatase S isoform X4 [K06778; EC 3.1.3.48]
* Cadm3 (110292437): cell adhesion molecule 3 [K06780]
* Cadm1 (110301126): cell adhesion molecule 1 [K06781]
* Cadm2 (110311291): cell adhesion molecule 2 [K06782]
* Cadm4 (110299105): cell adhesion molecule 4 [K06783]
* Robo4 (110301663): roundabout, axon guidance receptor 4 [K06784]
* Jam3 (110301490): junctional adhesion molecule C [K06785]
* Igsf5 (110311879): immunoglobulin superfamily member 5 isoform X1 [K06786]
* Esam (110301839): endothelial cell adhesion molecule [K06787]
* Cxadr (110311519): coxsackievirus and adenovirus receptor [K06788]
* Clmp (110302021): adipocyte-specific adhesion molecule [K06789]
* Nrp2 (110298547): neuropilin-2 isoform X1 [K06819]
* Plxna3 (110286528): plexin A [K06820]
* Plxna1 (110295953): plexin A [K06820]
* Plxna4 (110296044): plexin A [K06820]
* Plxna2 (110302379): plexin A [K06820]
* Slit1 (110285289): slit 1 [K06838]
* Slit2 (110293912): slit 2 [K06839]
* Ntn1 (110305930): netrin 1 [K06843]
* Foxo1 (110291168): forkhead box protein O1 [K07201]
* Ptpn11 (110294055): tyrosine-protein phosphatase non-receptor type 11 isoform X1 [K07293; EC 3.1.3.48]
* Lcp2 (110305428): lymphocyte cytosolic protein 2 [K07361]
* Nck1 (110301899): NCK adaptor protein 1 [K07365]
* 110288534: tubulin alpha-1 chain-like [K07374]
* 110291381: tubulin alpha-1B chain [K07374]
* Tuba8 (110295773): tubulin alpha-8 chain [K07374]
* 110296015: tubulin alpha-3 chain [K07374]
* 110297783: tubulin alpha-1C chain-like [K07374]
* Tuba4a (110304519): tubulin alpha-4A chain isoform X1 [K07374]
* Tubal3 (110308300): tubulin alpha chain-like 3 [K07374]
* 110310101: tubulin alpha-1C chain-like [K07374]
* Tubb4a (110284210): tubulin beta-4A chain [K07375]
* Tubb6 (110284425): tubulin beta-6 chain [K07375]
* Tubb1 (110289733): tubulin beta-1 chain [K07375]
* Tubb4b (110290285): tubulin beta-4B chain [K07375]
* Tubb3 (110299689): tubulin beta-3 chain [K07375]
* 110307609: tubulin beta-2B chain isoform X1 [K07375]
* Tubb (110312171): tubulin beta chain [K07375]
* Nlgn3 (110286580): neuroligin-3 isoform X1 [K07378]
* 110288171: neuroligin 4-like [K07378]
* Nlgn1 (110290897): neuroligin-1 isoform X1 [K07378]
* Nlgn2 (110304792): neuroligin-2 isoform X1 [K07378]
* Cntnap1 (110305551): contactin associated protein 1 [K07379]
* Unc5c (110290818): netrin receptor unc-5 [K07521]
* Unc5d (110299892): netrin receptor unc-5 [K07521]
* Unc5b (110302950): netrin receptor unc-5 [K07521]
* Unc5a (110307544): netrin receptor unc-5 [K07521]
* Lrrc4c (110288114): netrin-G1 ligand [K07523]
* Srgap3 (110296447): SLIT-ROBO Rho GTPase-activating protein 3 isoform X1 [K07526]
* Srgap2 (110301557): SLIT-ROBO Rho GTPase-activating protein 2 isoform X1 [K07526]
* Srgap1 (110302972): SLIT-ROBO Rho GTPase-activating protein 1 isoform X1 [K07526]
* Rap1b (110303320): ras-related protein Rap-1b [K07836]
* Arf6 (110307102): ADP-ribosylation factor 6 [K07941]
* 110300975: SH2 domain-containing protein 1B [K07989]
* 110304430: SH2 domain-containing protein 1B2 [K07989]
* Sh2d1a (110287299): SH2 domain-containing protein 1A [K07990]
* Ezr (110312486): ezrin [K08007]
* Rapgef2 (110290848): rap guanine nucleotide exchange factor 2 isoform X1 [K08018]
* Rapgef6 (110304183): rap guanine nucleotide exchange factor 6 isoform X4 [K08020]
* Ptprz1 (110296520): receptor-type tyrosine-protein phosphatase zeta [K08114; EC 3.1.3.48]
* Trio (110310032): triple functional domain protein isoform X4 [K08810; EC 2.7.11.1]
* Ank2 (110291743): ankyrin-2 isoform X28 [K09255]
* Ank3 (110303345): ankyrin-3 isoform X14 [K09259]
* Myh14 (110297781): myosin-14 isoform X1 [K10352]
* Myh10 (110304509): myosin-10 [K10352]
* Myh9 (110310114): myosin-9 [K10352]
* Myh11 (110311849): myosin-11 isoform X2 [K10352]
* Dynll1 (110294750): dynein light chain 1, cytoplasmic [K10418]
* 110305416: dynein light chain 1, cytoplasmic-like [K10418]
* Dynll2 (110305736): dynein light chain 2, cytoplasmic [K10418]
* 110305945: dynein light chain 1, cytoplasmic [K10418]
* 110308474: dynein light chain 1, cytoplasmic-like [K10418]
* Map2 (110289926): microtubule-associated protein 2 isoform X5 [K10430]
* 110293161: myosin light polypeptide 6-like [K12751]
* Myl6 (110302967): myosin light polypeptide 6 isoform X1 [K12751]
* Myl6b (110303150): myosin light chain 6B [K12751]
* Myl9 (110285279): myosin regulatory light polypeptide 9 [K12755]
* 110312338: myosin regulatory light chain RLC-A isoform X1 [K12757]
* Myl12b (110312339): myosin regulatory light chain 12B [K12757]
* Cd2ap (110312660): CD2-associated protein isoform X1 [K13738]
* Dok1 (110296832): docking protein 1 [K14752]
* Rims1 (110290349): regulating synaptic membrane exocytosis protein 1 isoform X14 [K15291]
* Erc1 (110295761): ELKS/Rab6-interacting/CAST family member 1 [K16072]
* Tigit (110311188): T-cell immunoreceptor with Ig and ITIM domains [K16350]
* Lrfn5 (110306926): leucine-rich repeat and fibronectin type-III domain-containing protein 5 [K16358]
* Lrrc4b (110298979): netrin-G3 ligand [K16360]
* Crtam (110301867): cytotoxic and regulatory T-cell molecule isoform X1 [K16361]
* Gldn (110301207): gliomedin [K16364]
* Iqgap1 (110299257): ras GTPase-activating-like protein IQGAP1 isoform X1 [K16848]
* Slamf6 (110302764): SLAM family member 6 isoform X2 [K16852]
* Actr2 (110305500): actin-related protein 2 isoform X2 [K17260]
* Mbp (110284517): myelin basic protein isoform X1 [K17269]
* Prkcq (110288992): protein kinase C theta type [K18052; EC 2.7.11.13]
* Nphs2 (110300536): podocin [K18268]
* Actr3 (110290273): actin-related protein 3 [K18584]
* Pmp22 (110305260): peripheral myelin protein 22 [K19289]
* Prkcb (110297826): protein kinase C beta type isoform X1 [K19662; EC 2.7.11.13]
* Prkcg (110297763): protein kinase C gamma type [K19663; EC 2.7.11.13]
* Nck2 (110293782): NCK adaptor protein 2 [K19862]
* Mtss2 (110299881): protein MTSS 2 isoform X1 [K20128]
* Mtss1 (110310034): protein MTSS 1 isoform X1 [K20128]
* Dok2 (110309521): docking protein 2 [K20234]
* Grip2 (110295716): glutamate receptor-interacting protein 2 [K20251]
* Grip1 (110304059): glutamate receptor-interacting protein 1 isoform X1 [K20251]
* Caskin2 (110305143): caskin-2 isoform X1 [K21952]
* Caskin1 (110312500): caskin-1 isoform X1 [K21952]
* Wasl (110296116): neural Wiskott-Aldrich syndrome protein isoform X1 [K23612]
* Sptbn2 (110285742): spectrin beta chain, non-erythrocytic 2 isoform X1 [K23932]
* Epb41l2 (110303703): band 4.1-like protein 1/2/3 [K23961]
* Epb41l1 (110311034): band 4.1-like protein 1/2/3 [K23961]
* Epb41l3 (110312350): band 4.1-like protein 1/2/3 [K23961]
* 110289272: MAGUK p55 subfamily member 3 [K24049]
* Mpp3 (110305124): MAGUK p55 subfamily member 3 [K24049]
* Nphs1 (110297673): nephrin [K24496]
* 110291560: myelin P2 protein [K24977]
* Slitrk1 (110309517): SLIT and NTRK-like protein 1 [K25832]
* Slitrk2 (110287101): SLIT and NTRK-like protein 2 [K25833]
* Slitrk3 (110291732): SLIT and NTRK-like protein 3 [K25834]
* Slitrk5 (110309682): SLIT and NTRK-like protein 5 [K25836]
* Slitrk6 (110309884): SLIT and NTRK-like protein 6 [K25837]
* Kirrel1 (110290774): Kirrel/Neph family protein [K25874]
* Kirrel2 (110297679): Kirrel/Neph family protein [K25874]
* Kirrel3 (110301218): Kirrel/Neph family protein [K25874]
* Ppfia4 (110290601): liprin-alpha-4 [K26226]
* Ppfia1 (110297282): liprin-alpha-1 isoform X11 [K26226]
* Ppfia3 (110297481): liprin-alpha-3 [K26226]
* Ppfia2 (110303796): liprin-alpha-2 isoform X7 [K26226]
* Jaml (110302334): junctional adhesion molecule-like [K28137]
* Pals2 (110296510): MAGUK p55 subfamily member 6 [K28619]
